Target: CLDN11
Organism: Homo sapiens
Evidence: text mining, prediction, high-throughput screens or automatic expansion of pathway diagrams; not curated as such by hand
Identifier: O75508
Protein name: Claudin-11

Text-mined or predicted regulation:
PRDM14 (PR domain zinc finger protein 14) regulates transcription of CLDN11 [PAZAR, DoRothEA confidence D; PMID 20953172]
Transcription factors without a cited paper, each regulates transcription of CLDN11: BRF2, E2F7 [ReMap, DoRothEA confidence D]; CEBPB, EP300 [ENCODE-distal]; CTCF [ENCODE-proximal, PAZAR, DoRothEA confidence D]; E2F1, EGR1, ESR1, FOS, FOXA1, GATA3, HNF4A, MITF, SOX2, STAT1, TFAP2C [PAZAR, DoRothEA confidence D]; FOXP1 [ARACNe-GTEx, PAZAR, DoRothEA confidence D]; GATA2 [ENCODE-distal, PAZAR, DoRothEA confidence D]; RAD21 [ENCODE-proximal]